Glycolysis in Tetrahymena thermophila SB210

Class: Carbohydrate degradation. Proteins placed by automatic annotation (unreviewed entries).

Sub-pathway: D-glyceraldehyde 3-phosphate and glycerone phosphate from D-glucose
Step 2 of 4: glucose-6-phosphate isomerase (EC 5.3.1.9). Genes: pgi (TTHERM_01108700, Q22B85), pgi (TTHERM_01108660, Q22B89)
  alpha-D-glucose 6-phosphate = beta-D-fructose 6-phosphate [RHEA:11816]
Step 3 of 4: 6-phosphofructokinase (EC 2.7.1.11). Genes: TTHERM_00170320 (Q22TJ1)
  beta-D-fructose 6-phosphate + ATP = beta-D-fructose 1,6-bisphosphate + ADP + H(+) [RHEA:16109]
Step 4 of 4: fructose-bisphosphate aldolase (EC 4.1.2.13). Genes: TTHERM_00487090 (I7M007)
  beta-D-fructose 1,6-bisphosphate = D-glyceraldehyde 3-phosphate + dihydroxyacetone phosphate [RHEA:14729]

Sub-pathway: D-glyceraldehyde 3-phosphate from glycerone phosphate
Step 1 of 1: triose-phosphate isomerase (EC 5.3.1.1). Genes: TTHERM_00185230 (Q22T89)
  D-glyceraldehyde 3-phosphate = dihydroxyacetone phosphate [RHEA:18585]

Sub-pathway: pyruvate from D-glyceraldehyde 3-phosphate
Step 1 of 5: glyceraldehyde-3-phosphate dehydrogenase (phosphorylating) (EC 1.2.1.12); glyceraldehyde-3-phosphate dehydrogenase (NAD(P)(+)) (phosphorylating) (EC 1.2.1.59). Genes: TTHERM_00554190 (Q22UK6), TTHERM_00551160 (Q22UL2)
  D-glyceraldehyde 3-phosphate + phosphate + NAD(+) = (2R)-3-phospho-glyceroyl phosphate + NADH + H(+) [RHEA:10300]
Step 2 of 5: phosphoglycerate kinase (EC 2.7.2.3). Genes: TTHERM_00929450 (Q24CJ7)
  (2R)-3-phosphoglycerate + ATP = (2R)-3-phospho-glyceroyl phosphate + ADP [RHEA:14801]
Step 5 of 5: pyruvate kinase (EC 2.7.1.40). Genes: TTHERM_00145990 (I7LUC0), TTHERM_01205300 (Q22AI0), TTHERM_00118600 (Q22Z06)
  pyruvate + ATP = phosphoenolpyruvate + ADP + H(+) [RHEA:18157]

Not placed at a step:
Other members. Genes: TTHERM_00338460 (I7LV76), TTHERM_00142410 (I7M7A0), TTHERM_00486480 (I7MGI5), TTHERM_00338470 (I7MK03), TTHERM_01016110 (Q22CT0), TTHERM_00046480 (Q23DP3), TTHERM_000474969 (W7XGK2)
